Ubiquinone biosynthesis in Nitrosospira multiformis ATCC 25196

Class: Cofactor biosynthesis. Proteins placed by automatic annotation (unreviewed entries).

Other members. Genes: Nmul_A2444 (Q2Y688), ubiJ (Nmul_A0989, Q2YAC9), Nmul_A0988 (Q2YAD0), ubiK (Nmul_A0125, Q2YCT7)
